EMBL GEMs Micromonospora echinospora DSM 43816: Anaplerotic Reactions
Organism: Micromonospora echinospora DSM 43816
8 reactions and 11 genes.
The model file names no subsystems; reactions are grouped by the subsystem or pathway that their identifiers have in BiGG, VMH, KEGG or MetaCyc, so a group may be only a fragment of its pathway.

1. Isocitrate lyase, EC 4.1.3.1
   Isocitrate -> Glyoxylate + Succinate  (cytosol)
   Genes: WP_088983658.1

2. Malate synthase, EC 2.3.3.9
   Acetyl-CoA + Glyoxylate + H2O -> CoA + H+ + L-Malate  (cytosol)
   Genes: WP_088983659.1 or WP_088984066.1

3. Malic enzyme (NAD), EC 1.1.1.39
   L-Malate + NAD+ -> CO2 + NADH + Pyruvate  (cytosol)
   Genes: WP_088982266.1

4. Malic enzyme (NADP), EC 1.1.1.40
   L-Malate + NADP+ -> CO2 + NADPH + Pyruvate  (cytosol)
   Genes: WP_088980084.1 or WP_088982266.1

5. Inorganic diphosphatase, EC 3.6.1.1
   H2O + Diphosphate -> H+ + 2 Phosphate  (cytosol)
   Genes: WP_088980658.1 or WP_088981731.1 or WP_088984576.1 or WP_088985302.1

6. Inorganic triphosphatase, EC 3.6.1.25
   H2O + Inorganic triphosphate -> H+ + Phosphate + Diphosphate  (cytosol)
   Genes: WP_088984576.1 or WP_088985302.1

7. Phosphoenolpyruvate carboxylase, EC 4.1.1.31
   CO2 + H2O + Phosphoenolpyruvate -> H+ + Oxaloacetate + Phosphate  (cytosol)
   Genes: WP_088980662.1

8. Phosphoenolpyruvate carboxykinase, EC 4.1.1.49
   ATP + Oxaloacetate -> ADP + CO2 + Phosphoenolpyruvate  (cytosol)
   Genes: WP_088980686.1